Organism: Rattus norvegicus (translated from human by orthology)

Regulation collected from pathway and interaction resources:
A6HJQ8 acts on [this gene product] [PhosphoPoint, SPIKE; PMID 14743216, 17145710]
Map3k5 acts on [this gene product] [HPRD, PhosphoPoint; PMID 11096076]
Binding partners, no direction known: A0A0G2JZP9 [HPRD, HuRI, IntAct, Lit-BM-17, SPIKE; PMID 15231748, 21988832, 32296183, 32814053, 16189514]; A0A8I5ZLV3 [HPRD, SPIKE; PMID 14667819, 16713569]; A6IIC6 [HPRD, SPIKE; PMID 16169070]; Aimp2 [HINT, IntAct; PMID 21285945, 33961781, 9878398]; Asl [HPRD, SPIKE; PMID 16189514]; Dusp11 [HPRD, SPIKE; PMID 16169070]; Lzts2 [HuRI, IntAct; PMID 25416956, 32296183]; Rars1 [HINT, HPRD, Lit-BM-17; PMID 10801842, 25288775, 33961781]; Rnf11l2 [HPRD, HuRI, IntAct, Lit-BM-17, SPIKE; PMID 15231748, 21988832, 32296183, 32814053, 16189514]; Smad9 [HPRD, SPIKE; PMID 15231748, 16189514]; Traf2 [HPRD, HuRI, SPIKE; PMID 16189514, 16713569]; Traf4 [HuRI, IntAct; PMID 25416956, 32296183]; Trip13 [HuRI, IntAct; PMID 25416956, 32296183]

Target: A0A8I6A418
Identifier: A0A8I6A418